Folate biosynthesis in Laribacter hongkongensis HLHK9

Genome GCF_000021025.1 (Betaproteobacteria); 7 of 9 orthologous groups present.

- FolE2, GTP cyclohydrolase II (COG1469; EC 3.5.4.16): LHK_RS10590 (WP_027824157.1, 263 aa)
  GTP + H2O = 7,8-dihydroneopterin 3'-triphosphate + formate + H(+)
- NIF3, GTP cyclohydrolase II (COG0327; EC 3.5.4.16): LHK_RS13225 (WP_012698332.1, 247 aa)
  GTP + H2O = 7,8-dihydroneopterin 3'-triphosphate + formate + H(+)
- FolB, Dihydroneopterin aldolase (COG1539; EC 4.1.2.25): LHK_RS02960 (WP_012696107.1, 119 aa)
  7,8-dihydroneopterin = 6-hydroxymethyl-7,8-dihydropterin + glycolaldehyde
- FolK, 7,8-dihydro-6-hydroxymethylpterin-pyrophosphokinase (COG0801; EC 2.7.6.3): LHK_RS06400 (WP_012696873.1, 160 aa)
  6-hydroxymethyl-7,8-dihydropterin + ATP = (7,8-dihydropterin-6-yl)methyl diphosphate + AMP + H(+)
- FolP, Dihydropteroate synthase (COG0294; EC 2.5.1.15): LHK_RS13260 (WP_012698340.1, 280 aa)
  (7,8-dihydropterin-6-yl)methyl diphosphate + 4-aminobenzoate = 7,8-dihydropteroate + diphosphate
- FolC, Folylpolyglutamate synthase/Dihydrofolate synthase (COG0285; EC 6.3.2.12;EC 6.3.2.17): LHK_RS09610 (WP_012697584.1, 424 aa)
  7,8-dihydropteroate + L-glutamate + ATP = 7,8-dihydrofolate + ADP + phosphate + H(+); (6S)-5,6,7,8-tetrahydrofolyl-(gamma-L-Glu)(n) + L-glutamate + ATP = (6S)-5,6,7,8-tetrahydrofolyl-(gamma-L-Glu)(n+1) + ADP + phosphate + H(+)
- FolA, Dihydrofolate reductase (COG0262; EC 1.5.1.3): LHK_RS03705 (WP_012696272.1, 167 aa)
  (6S)-5,6,7,8-tetrahydrofolate + NADP(+) = 7,8-dihydrofolate + NADPH + H(+)
Not found in this genome: FolE (COG0302), PhoA (COG1785)
